D-Amino acid metabolism - Leclercia pneumoniae
KEGG pathway lpnu00470
Organism: Leclercia pneumoniae (Prokaryotes > Bacteria > Enterobacteria > Leclercia)
The steps and any description are KEGG's general ones. This genome's genes are matched to them by orthology.
Only part of this genome's gene assignments is listed here.
Class: Metabolism > Metabolism of other amino acids

[Reactions]
- L-Alanine <=> D-Alanine (R00401, EC 5.1.1.1). Catalysed by alanine racemase: dadX (KQ929_08330), alr (KQ929_19220).
- D-Alanine => D-Alanyl-D-alanine. ATP + 2 D-Alanine <=> ADP + Orthophosphate + D-Alanyl-D-alanine (R01150, EC 6.3.2.4). Catalysed by D-alanine-D-alanine ligase: ddlA (KQ929_16235), KQ929_17175.
- D-Glutamine => D-Glutamate. D-Glutamine + H2O <=> D-Glutamate + Ammonia (R01579, EC 3.5.1.2). Catalysed by glutaminase: glsB (KQ929_09680).
- D-Glutamate => UDP-N-acetylmuramoyl-L-alanyl-D-glutamate. ATP + UDP-N-acetylmuramoyl-L-alanine + D-Glutamate <=> ADP + Orthophosphate + UDP-N-acetylmuramoyl-L-alanyl-D-glutamate (R02783, EC 6.3.2.9). Catalysed by UDP-N-acetylmuramoylalanine--D-glutamate ligase: murD (KQ929_17195).
- N-Acetyl-D-glutamate <=> N-Acetyl-L-glutamate (R13097, EC 5.1.1.25). Catalysed by L-Ala-D/L-Glu epimerase / N-acetyl-D-glutamate racemase: ycjG (KQ929_09085).
- L-Glutamate <=> D-Glutamate (R00260, EC 5.1.1.3). Catalysed by glutamate racemase: murI (KQ929_21290).
- D-Serine <=> Pyruvate. D-Serine <=> Pyruvate + Ammonia (R00221, EC 4.3.1.18). Catalysed by D-serine dehydratase: dsdA (KQ929_20410).
- D-Cysteine => Pyruvate. D-Cysteine + H2O <=> Hydrogen sulfide + Ammonia + Pyruvate (R01874, EC 4.4.1.15). Catalysed by D-cysteine desulfhydrase: dcyD (KQ929_07455).
- LL-2,6-Diaminoheptanedioate <=> meso-2,6-Diaminoheptanedioate (R02735, EC 5.1.1.7). Catalysed by diaminopimelate epimerase: dapF (KQ929_00270).
- meso-2,6-Diaminoheptanedioate => L-Lysine. meso-2,6-Diaminoheptanedioate <=> L-Lysine + CO2 (R00451, EC 4.1.1.20). Catalysed by diaminopimelate decarboxylase: lysA (KQ929_03675).
